FMN biosynthesis in Takifugu flavidus

Class: Cofactor biosynthesis. Proteins placed by automatic annotation (unreviewed entries).

Other members. Genes: D4764_05G0005670 (A0A5C6N429)
